One subsystem of EMBL GEMs Erwinia toletana DAPP PG 735, a genome-scale metabolic model of Erwinia toletana DAPP PG 735: 3 reactions and 5 genes.
The model file names no subsystems; reactions are grouped by the subsystem or pathway that their identifiers have in BiGG, VMH, KEGG or MetaCyc, so a group may be only a fragment of its pathway.

1. Glutaminase, EC 6.3.5.5
   L-Glutamine + H2O -> L-Glutamate + Ammonium  (periplasm)
   Genes: WP_017799843.1 or WP_017802351.1

2. Glutamine synthetase, EC 6.3.1.2
   ATP + L-Glutamate + Ammonium -> ADP + L-Glutamine + H+ + Phosphate  (cytosol)
   Genes: WP_017800206.1 or WP_017801615.1

3. Glutaminase, EC 6.3.5.5
   L-Glutamine + H2O -> L-Glutamate + Ammonium  (cytosol)
   Genes: WP_017799808.1

Genes: WP_017800206.1, WP_017801615.1, WP_017799808.1, WP_017799843.1, WP_017802351.1

Subsystem: Glutamate metabolism